4-aminobutanoate degradation in Cryomyces minteri

Class: Amino-acid degradation. Proteins placed by automatic annotation (unreviewed entries).

Member: succinate-semialdehyde dehydrogenase (NAD(+)) (EC 1.2.1.24); succinate-semialdehyde dehydrogenase [NAD(P)(+)] (EC 1.2.1.16); succinate-semialdehyde dehydrogenase (NADP(+)) (EC 1.2.1.79). Genes: B0A49_02833 (A0A4V5NH57)
  succinate semialdehyde + NAD(+) + H2O = succinate + NADH + 2 H(+) [RHEA:13217]
  succinate semialdehyde + NADP(+) + H2O = succinate + NADPH + 2 H(+) [RHEA:13213]
